One subsystem of EMBL GEMs Henriciella aquimarina LMG 24711, a genome-scale metabolic model of Henriciella aquimarina LMG 24711: 4 reactions and 1 gene.
The model file names no subsystems; reactions are grouped by the subsystem or pathway that their identifiers have in BiGG, VMH, KEGG or MetaCyc, so a group may be only a fragment of its pathway.

1. Allantoin transport in via proton symport
   Allantoin [extracellular space] + H+ [extracellular space] <-> Allantoin [cytosol] + H+ [cytosol]

2. Deoxyadenosine kinase, EC 2.7.1.76
   ATP + Deoxyadenosine -> ADP + DAMP + H+  (cytosol)

3. Deoxyguanosine kinase, EC 2.7.1.113, 2.7.1.145, 2.7.1.74
   ATP + Deoxyguanosine -> ADP + DGMP + H+  (cytosol)

4. Gnnuc, EC 3.2.2.8
   Guanosine + H2O -> Guanine + D-Ribose  (cytosol)
   Genes: WP_084398857.1

Subsystem: Purine metabolism